P4hb
Organism: Mus musculus (translated from human by orthology)
Identifier: P09103
Protein name: Protein disulfide-isomerase

Regulation collected from pathway and interaction resources:
Fam20c (Extracellular serine/threonine protein kinase FAM20C) activates P4hb [PhosphoSite, REACH, SIGNOR, Sparser; PMID 32149426, 33759783]
Lgals9 acts on P4hb [CellChatDB, CellPhoneDB; PMID 21670307]
Signalling regulators without a cited paper, each inhibits P4hb: Calr [Wang]; Tgfb1 [HuRI, Wang]
Signalling regulators without a cited paper, each activates P4hb: Casp3 [Wang]
Phosphorylation at Ser359 by Fam20c [PhosphoSite, REACH, SIGNOR, Sparser; PMID 32149426, 33759783]
Binding partners, no direction known: Cftr [HINT, IntAct; PMID 26618866, 29924966]; Col10a1 [HPRD, SPIKE; PMID 10436013]; Col1a1 [HINT, HPRD, SPIKE; PMID 1339453, 26848503, 16189514]; Ero1a [HINT, HPRD, IntAct, SPIKE; PMID 10970843, 11707400, 20802462]; Fez1 [HPRD, SPIKE; PMID 16169070]; Gabarapl2 [HINT, SPIKE; PMID 17353931, 20562859, 17145710]; Grn [HINT, HuRI, IntAct; PMID 26370502, 32296183]; Mapt [IntAct, Lit-BM-17; PMID 24098548]; P4ha2 [HINT, HPRD, IntAct; PMID 33961781, 36265586, 7753822, 30021884]; P4ha3 [HINT, HPRD; PMID 14500733, 33961781, 12874193]; P4hb [HINT, HPRD, Lit-BM-17; PMID 12874193, 22657537, 24549644, 31395737, 36265586, 38358135]; Prnp [HPRD, SPIKE; PMID 15146195, 16713569]; Ptn [HPRD, SPIKE; PMID 16169070, 16713569]; Ubqln1 [HPRD, Lit-BM-17, SPIKE; PMID 12095988, 16713569]